Protoporphyrin-IX biosynthesis in Anhinga anhinga

Class: Porphyrin-containing compound metabolism. Proteins placed by automatic annotation (unreviewed entries).

Sub-pathway: 5-aminolevulinate from glycine
Step 1 of 1: 5-aminolevulinate synthase (EC 2.3.1.37). Genes: Alas1 (ANHANH_R07069, A0A851Q660)
  succinyl-CoA + glycine + H(+) = 5-aminolevulinate + CO2 + CoA [RHEA:12921]

Sub-pathway: coproporphyrinogen-III from 5-aminolevulinate
Step 1 of 4: porphobilinogen synthase (EC 4.2.1.24). Genes: Alad (ANHANH_R06223, A0A851PU93)
  2 5-aminolevulinate = porphobilinogen + 2 H2O + H(+) [RHEA:24064]
Step 2 of 4: hydroxymethylbilane synthase (EC 2.5.1.61). Genes: Hmbs (ANHANH_R01805, A0A851PVF1)
  4 porphobilinogen + H2O = hydroxymethylbilane + 4 NH4(+) [RHEA:13185]
Step 3 of 4: uroporphyrinogen-III synthase (EC 4.2.1.75). Genes: Uros (ANHANH_R04654, A0A851PPD2)
  hydroxymethylbilane = uroporphyrinogen III + H2O [RHEA:18965]
Step 4 of 4: uroporphyrinogen decarboxylase (EC 4.1.1.37). Genes: Urod (ANHANH_R05599, A0A851Q079)
  uroporphyrinogen III + 4 H(+) = coproporphyrinogen III + 4 CO2 [RHEA:19865]
  uroporphyrinogen I + 4 H(+) = coproporphyrinogen I + 4 CO2 [RHEA:31239]

Sub-pathway: protoporphyrinogen-IX from coproporphyrinogen-III (O2 route)
Step 1 of 1: coproporphyrinogen oxidase (EC 1.3.3.3). Genes: Cpox (ANHANH_R01319, A0A851Q731)
  coproporphyrinogen III + O2 + 2 H(+) = protoporphyrinogen IX + 2 CO2 + 2 H2O [RHEA:18257]

Sub-pathway: protoporphyrin-IX from protoporphyrinogen-IX
Step 1 of 1: protoporphyrinogen oxidase (EC 1.3.3.4). Genes: Ppox (ANHANH_R14564, A0A851QJ93)
  protoporphyrinogen IX + 3 O2 = protoporphyrin IX + 3 H2O2 [RHEA:25576]
